L-homocysteine biosynthesis in Chitinophaga fulva

Class: Amino-acid biosynthesis. Proteins placed by automatic annotation (unreviewed entries).

Sub-pathway: L-homocysteine from S-adenosyl-L-homocysteine
Step 1 of 1: adenosylhomocysteinase (EC 3.13.2.1). Genes: ahcY (HHL17_10260, A0A848GGJ3)
  S-adenosyl-L-homocysteine + H2O = L-homocysteine + adenosine [RHEA:21708]
